EMBL GEMs Pseudonocardia thermophila DSM 43832: Cofactor and Prosthetic Group Biosynthesis
Organism: Pseudonocardia thermophila DSM 43832
126 reactions and 122 genes.
The model file names no subsystems; reactions are grouped by the subsystem or pathway that their identifiers have in BiGG, VMH, KEGG or MetaCyc, so a group may be only a fragment of its pathway.

reaction | equation | compartment | EC | gene rule | PMID
ADCS: 4-amino-4-deoxychorismate synthase | Chorismate + L-Glutamine → 4-amino-4-deoxychorismate + L-Glutamate | cytosol | 2.6.1.85 | WP_073456896.1 | -
ADCL: 4-aminobenzoate synthase | 4-amino-4-deoxychorismate → 4-Aminobenzoate + H+ + Pyruvate | cytosol | 4.1.3.38 | WP_073456896.1 | -
DHPS2: Dihydropteroate synthase | 4-Aminobenzoate + 6-hydroxymethyl-dihydropterin pyrophosphate → Dihydropteroate + Diphosphate | cytosol | 2.5.1.15 | WP_073457727.1 or WP_084755379.1 | -
DHFS: Dihydrofolate synthase | ATP + Dihydropteroate + L-Glutamate → ADP + 7,8-Dihydrofolate + H+ + Phosphate | cytosol | 6.3.2.17 | WP_084755767.1 | -
DHFR: Dihydrofolate reductase | 7,8-Dihydrofolate + H+ + NADPH ⇌ NADP+ + 5,6,7,8-Tetrahydrofolate | cytosol | 1.5.1.3 | WP_073457372.1 | -
DXPS: 1-deoxy-D-xylulose 5-phosphate synthase | Glyceraldehyde 3-phosphate + H+ + Pyruvate → CO2 + 1-deoxy-D-xylulose 5-phosphate | cytosol | 2.2.1.7 | WP_073458115.1 | -
DXPRIi: 1-deoxy-D-xylulose reductoisomerase | 1-deoxy-D-xylulose 5-phosphate + H+ + NADPH → 2-C-methyl-D-erythritol 4-phosphate + NADP+ | cytosol | 1.1.1.267 | WP_073459804.1 | -
MEPCT: 2-C-methyl-D-erythritol 4-phosphate cytidylyltransferase | 2-C-methyl-D-erythritol 4-phosphate + CTP + H+ → 4-(cytidine 5'-diphospho)-2-C-methyl-D-erythritol + Diphosphate | cytosol | 2.7.7.60 | WP_073457681.1 or WP_073459843.1 | -
CDPMEK: 4-(cytidine 5'-diphospho)-2-C-methyl-D-erythritol kinase | 4-(cytidine 5'-diphospho)-2-C-methyl-D-erythritol + ATP → 2-phospho-4-(cytidine 5'-diphospho)-2-C-methyl-D-erythritol + ADP + H+ | cytosol | 2.7.1.148 | WP_073456424.1 | -
MECDPS: 2-C-methyl-D-erythritol 2,4-cyclodiphosphate synthase | 2-phospho-4-(cytidine 5'-diphospho)-2-C-methyl-D-erythritol → 2-C-methyl-D-erythritol 2,4-cyclodiphosphate + CMP | cytosol | 4.6.1.12 | WP_073457682.1 | -
MECDPDH2: 2C-methyl-D-erythritol 2,4 cyclodiphosphate dehydratase | 2-C-methyl-D-erythritol 2,4-cyclodiphosphate + NADH → 1-hydroxy-2-methyl-2-(E)-butenyl 4-diphosphate + H2O + NAD+ | cytosol | - | WP_073459802.1 | -
DMPPS: 1-hydroxy-2-methyl-2-(E)-butenyl 4-diphosphate reductase (dmpp) | H+ + 1-hydroxy-2-methyl-2-(E)-butenyl 4-diphosphate + NADH → Dimethylallyl diphosphate + H2O + NAD+ | cytosol | 1.17.1.2 | WP_073459874.1 or WP_084755385.1 | -
DMATT: Dimethylallyltranstransferase | Dimethylallyl diphosphate + Isopentenyl diphosphate → Geranyl diphosphate + Diphosphate | cytosol | 2.5.1.1 | WP_084755303.1 | -
GRTT: Geranyltranstransferase | Geranyl diphosphate + Isopentenyl diphosphate → Farnesyl diphosphate + Diphosphate | cytosol | 2.5.1.10 | WP_084755303.1 or WP_084755387.1 | -
OCTDPS: Octaprenyl pyrophosphate synthase | Farnesyl diphosphate + 5 Isopentenyl diphosphate → All-trans-Octaprenyl diphosphate + 5 Diphosphate | cytosol | 2.5.1.90 | - | -
DHNAOT: 1,4-dihydroxy-2-naphthoate octaprenyltransferase | 1,4-Dihydroxy-2-naphthoate + All-trans-Octaprenyl diphosphate → 2-Demethylmenaquinone 8 + CO2 + H+ + Diphosphate | cytosol | - | WP_073459215.1 | -
AMMQT8_2: S-adenosylmethione:2-demethylmenaquinone methyltransferase | 2-Demethylmenaquinone 8 + S-Adenosyl-L-methionine → S-Adenosyl-L-homocysteine + H+ + Menaquinone 8 | cytosol | - | WP_084754818.1 or WP_084755371.1 or WP_084755512.1 | -
IPDDI: Isopentenyl-diphosphate D-isomerase | Isopentenyl diphosphate ⇌ Dimethylallyl diphosphate | cytosol | 5.3.3.2 | WP_073454885.1 | -
IPDPS: 1-hydroxy-2-methyl-2-(E)-butenyl 4-diphosphate reductase (ipdp) | H+ + 1-hydroxy-2-methyl-2-(E)-butenyl 4-diphosphate + NADH → H2O + Isopentenyl diphosphate + NAD+ | cytosol | 1.17.1.2 | WP_073459874.1 or WP_084755385.1 | -
PDX5PS: Pyridoxine 5'-phosphate synthase | 1-deoxy-D-xylulose 5-phosphate + NAD+ + O-Phospho-4-hydroxy-L-threonine → CO2 + H+ + 2 H2O + NADH + Pyridoxine 5'-phosphate + Phosphate | cytosol | - | - | -
PDX5POi: Pyridoxine 5'-phosphate oxidase | O2 + Pyridoxine 5'-phosphate → Hydrogen peroxide + Pyridoxal 5'-phosphate | cytosol | 1.4.3.5 | WP_073459452.1 | -
ALATA_L2: Alanine transaminase | L-Alanine + Pyridoxal 5'-phosphate → Pyridoxamine 5'-phosphate + Pyruvate | cytosol | - | - | -
PYAM5PO: Pyridoxamine 5'-phosphate oxidase | H2O + O2 + Pyridoxamine 5'-phosphate → Hydrogen peroxide + Ammonium + Pyridoxal 5'-phosphate | cytosol | 1.4.3.5 | WP_073459452.1 | -
PYDXPP: Pyridoxal 5-phosphate phosphatase | H2O + Pyridoxal 5'-phosphate → Phosphate + Pyridoxal | cytosol | 3.1.3.74 | WP_084755230.1 | -
PYDXK: Pyridoxal kinase | ATP + Pyridoxal → ADP + H+ + Pyridoxal 5'-phosphate | cytosol | 2.7.1.35 | - | -
THZPSN: Thiazole phosphate synthesis | ATP + L-Cysteine + 1-deoxy-D-xylulose 5-phosphate + L-Tyrosine → 4-Methyl-5-(2-phosphoethyl)-thiazole + L-Alanine + AMP + CO2 + H+ + H2O + Diphosphate + 4-Hydroxy-benzyl alcohol | cytosol | - | WP_073456486.1 or WP_073456488.1 | -
TMPPP: Thiamine-phosphate diphosphorylase | 2-Methyl-4-amino-5-hydroxymethylpyrimidine diphosphate + 4-Methyl-5-(2-phosphoethyl)-thiazole + H+ → Diphosphate + Thiamin monophosphate | cytosol | 2.5.1.3 | WP_073456606.1 | -
TMPK: Thiamine-phosphate kinase | ATP + Thiamin monophosphate → ADP + Thiamine diphosphate | cytosol | 2.7.4.16 | WP_073459399.1 or WP_084755394.1 | -
OXGDC2: 2-oxoglutarate decarboxylase | 2-Oxoglutarate + H+ + Thiamine diphosphate → CO2 + Succinate semialdehyde-thiamin diphosphate anion | cytosol | 4.1.1.71 | WP_073459200.1 | -
SHCHCS2: 2-succinyl-6-hydroxy-2,4-cyclohexadiene 1-carboxylate synthase | Isochorismate + Succinate semialdehyde-thiamin diphosphate anion → 2-Succinyl-6-hydroxy-2,4-cyclohexadiene-1-carboxylate + Pyruvate + Thiamine diphosphate | cytosol | - | WP_073459200.1 | -
SUCBZS: O-succinylbenzoate-CoA synthase | 2-Succinyl-6-hydroxy-2,4-cyclohexadiene-1-carboxylate → H2O + O-Succinylbenzoate | cytosol | 4.2.1.113 | WP_073456343.1 | -
SUCBZL: O-succinylbenzoate-CoA ligase | ATP + CoA + O-Succinylbenzoate → AMP + Diphosphate + O-Succinylbenzoyl-CoA | cytosol | 6.2.1.26 | WP_073459211.1 or WP_073460279.1 | -
DHNCOAS: 1,4-dihydroxy-2-napthoyl-CoA synthase | H+ + O-Succinylbenzoyl-CoA → 1,4-dihydroxy-2-napthoyl-CoA + H2O | cytosol | - | WP_073455501.1 | -
DHNCOAT: 1,4-dihydroxy-2-napthoyl-CoA thioesterase | 1,4-dihydroxy-2-napthoyl-CoA + H2O → CoA + 1,4-Dihydroxy-2-naphthoate + H+ | cytosol | - | - | -
NPHS: Naphthoate synthase | O-Succinylbenzoyl-CoA → CoA + 1,4-Dihydroxy-2-naphthoate | cytosol | 4.1.3.36 | WP_073455501.1 or WP_073457024.1 or WP_073459346.1 | -
GLUCYS: Gamma-glutamylcysteine synthetase | ATP + L-Cysteine + L-Glutamate → ADP + Gamma-L-Glutamyl-L-cysteine + H+ + Phosphate | cytosol | 6.3.2.2 | WP_073454965.1 | -
GTHS: Glutathione synthetase | ATP + Gamma-L-Glutamyl-L-cysteine + Glycine → ADP + Reduced glutathione + H+ + Phosphate | cytosol | 6.3.2.3 | WP_073455493.1 | -
FALGTHLs: Formaldehyde glutathione ligase (spontaneous) | Formaldehyde + Reduced glutathione ⇌ Hydroxymethylglutathione | cytosol | 4.4.1.22 | none (spontaneous) | -
FALDH2: Formaldehyde dehydrogenase | Hydroxymethylglutathione + NAD+ ⇌ S-Formylglutathione + H+ + NADH | cytosol | 1.1.1, 1.1.1.284 | WP_073458530.1 or WP_073458931.1 | -
SFGTHi: S-Formylglutathione hydralase | S-Formylglutathione + H2O → Formate + Reduced glutathione + H+ | cytosol | 3.1.2.12 | - | -
GTHOr: Glutathione oxidoreductase | Oxidized glutathione + H+ + NADPH ⇌ 2 Reduced glutathione + NADP+ | cytosol | 1.8.1.7 | WP_073459792.1 | -
GLUTRS: Glutamyl-tRNA synthetase | ATP + L-Glutamate + TRNA (Glu) → AMP + L-Glutamyl-tRNA(Glu) + Diphosphate | cytosol | 6.1.1.24 | WP_073455398.1 | -
GLUTRR: Glutamyl-tRNA reductase | L-Glutamyl-tRNA(Glu) + H+ + NADPH → L-Glutamate 1-semialdehyde + NADP+ + TRNA (Glu) | cytosol | 1.2.1.70 | WP_073459241.1 | -
G1SAT: Glutamate-1-semialdehyde aminotransferase | L-Glutamate 1-semialdehyde ⇌ 5-Amino-4-oxopentanoate | cytosol | 5.4.3.8 | WP_073459350.1 or WP_073459604.1 | -
PPBNGS: Porphobilinogen synthase | 2 5-Amino-4-oxopentanoate → H+ + 2 H2O + Porphobilinogen | cytosol | 4.2.1.24 | WP_073459236.1 | -
HMBS: Hydroxymethylbilane synthase | H2O + 4 Porphobilinogen → Hydroxymethylbilane + 4 Ammonium | cytosol | 4.3.1.8 | WP_073459239.1 | -
UPP3S: Uroporphyrinogen-III synthase | Hydroxymethylbilane → H2O + Uroporphyrinogen III | cytosol | 4.2.1.75 | WP_073458452.1 or WP_073459238.1 | -
UPP3MT: Uroporphyrinogen methyltransferase | 2 S-Adenosyl-L-methionine + Uroporphyrinogen III → 2 S-Adenosyl-L-homocysteine + Dihydrosirohydrochlorin + H+ | cytosol | 2.1.1.107 | WP_073458240.1 | -
SHCHD2: Sirohydrochlorin dehydrogenase (NAD) | Dihydrosirohydrochlorin + NAD+ → H+ + NADH + Sirohydrochlorin | cytosol | 1.3.1.76 | WP_073458240.1 | -
SHCHF: Sirohydrochlorin ferrochelatase | Fe2+ + Sirohydrochlorin → 3 H+ + Siroheme | cytosol | 4.99.1.4 | WP_073458240.1 | -
SHCHD3 | Dihydrosirohydrochlorin + NAD+ → H+ + NADH + Sirohydrochlorin 2 | cytosol | - | WP_073458240.1 | -
UPPDC1: Uroporphyrinogen decarboxylase (uroporphyrinogen III) | 4 H+ + Uroporphyrinogen III → 4 CO2 + Coproporphyrinogen III | cytosol | 4.1.1.37 | WP_073458109.1 | -
CPPPGO: Coproporphyrinogen oxidase (O2 required) | Coproporphyrinogen III + 2 H+ + O2 → 2 CO2 + 2 H2O + Protoporphyrinogen IX | cytosol | 1.3.3.3 | WP_073455320.1 | -
PPPGO: Protoporphyrinogen oxidase (aerobic) | 1.5 O2 + Protoporphyrinogen IX → 3 H2O + Protoporphyrin | cytosol | 1.3.3.4 | WP_073455766.1 or WP_073458108.1 | -
FCLT: Ferrochelatase | Fe2+ + Protoporphyrin → 2 H+ + Protoheme | cytosol | 4.99.1.1 | WP_073455138.1 | -
OHPBAT: O-Phospho-4-hydroxy-L-threonine:2-oxoglutarate aminotransferase | L-Glutamate + 2-Oxo-3-hydroxy-4-phosphobutanoate ⇌ 2-Oxoglutarate + O-Phospho-4-hydroxy-L-threonine | cytosol | 2.6.1.52 | WP_073459456.1 | -
4HTHRS: 4-Hydroxy-L-threonine synthase | H2O + O-Phospho-4-hydroxy-L-threonine → 4-Hydroxy-L-threonine + Phosphate | cytosol | 4.2.3.1 | WP_073455762.1 | -
4HTHRK: 4-Hydroxy-L-threonine kinase | 4-Hydroxy-L-threonine + ATP → ADP + H+ + O-Phospho-4-hydroxy-L-threonine | cytosol | 2.7.1 | - | -
AMMQLT8: S-adenosylmethione:2-demthylmenaquinole methyltransferase (menaquinone 8) | 2-Demethylmenaquinol 8 + S-Adenosyl-L-methionine → S-Adenosyl-L-homocysteine + H+ + Menaquinol 8 | cytosol | 2.1.1.163 | WP_073455958.1 or WP_084754549.1 or WP_084755371.1 | -
ASP1DC: Aspartate 1-decarboxylase | L-Aspartate + H+ → Beta-Alanine + CO2 | cytosol | 4.1.1.15 | WP_073457647.1 or WP_073459650.1 or WP_073460447.1 | -
PANTS: Pantothenate synthase | Beta-Alanine + ATP + (R)-Pantoate → AMP + H+ + (R)-Pantothenate + Diphosphate | cytosol | 6.3.2.1 | WP_073457646.1 | -
PNTK: Pantothenate kinase | ATP + (R)-Pantothenate → D-4'-Phosphopantothenate + ADP + H+ | cytosol | 2.7.1.33 | WP_073454982.1 or WP_073457648.1 | -
PPNCL2: Phosphopantothenate-cysteine ligase | D-4'-Phosphopantothenate + CTP + L-Cysteine → N-((R)-4-Phosphopantothenoyl)-L-cysteine + CMP + H+ + Diphosphate | cytosol | 6.3.2.5 | WP_073454857.1 | -
PPCDC: Phosphopantothenoylcysteine decarboxylase | N-((R)-4-Phosphopantothenoyl)-L-cysteine + H+ → CO2 + Pantetheine 4'-phosphate | cytosol | 4.1.1.36 | WP_073454857.1 | -
PTPATi: Pantetheine-phosphate adenylyltransferase | ATP + H+ + Pantetheine 4'-phosphate → Dephospho-CoA + Diphosphate | cytosol | 2.7.7.3 | WP_073458548.1 | -
DPCOAK: Dephospho-CoA kinase | ATP + Dephospho-CoA → ADP + CoA + H+ | cytosol | 2.7.1.24 | WP_073459872.1 | -
ASPO5: L-aspartate oxidase | L-Aspartate + Fumarate → H+ + Iminoaspartate + Succinate | cytosol | 1.5.99 | WP_073458150.1 | -
QULNS: Quinolinate synthase | Dihydroxyacetone phosphate + Iminoaspartate → 2 H2O + Phosphate + Quinolinate | cytosol | 2.5.1.72 | WP_073458151.1 | -
NNDPR: Nicotinate-nucleotide diphosphorylase (carboxylating) | 2 H+ + 5-Phospho-alpha-D-ribose 1-diphosphate + Quinolinate → CO2 + Nicotinate D-ribonucleotide + Diphosphate | cytosol | 2.4.2.19 | WP_073458149.1 | -
BTS3r: Biotin synthase | Dethiobiotin + 2 Sulfur ⇌ Biotin + Hydrogen sulfide | cytosol | 2.8.1.6 | WP_073459999.1 | -
CBIAT: Cobinamide adenyltransferase | ATP + Cobinamide + H+ ⇌ Adenosyl cobinamide + Inorganic triphosphate | cytosol | 2.5.1.17 | WP_073455430.1 | -
CBLAT: Cob(I)alamin adenosyltransferase | ATP + Cob(I)alamin + H+ ⇌ Adenosylcobalamin + Inorganic triphosphate | cytosol | 2.5.1.17 | WP_073455430.1 | -
CBIAT_DELETE: Cobinamide adenyltransferase | ATP + Cobinamide + H2O → Adenosyl cobinamide + Phosphate + Diphosphate | cytosol | - | - | -
CBLAT_DELETE: Cob(I)alamin adenosyltransferase | ATP + Cob(I)alamin + H2O → Adenosylcobalamin + Phosphate + Diphosphate | cytosol | 2.5.1.17 | - | -
CPMPS: Cyclic pyranopterin monophosphate synthase | GTP + H2O → Cyclic pyranopterin monophosphate + Diphosphate | cytosol | 4.1.99.18 | WP_073456475.1 and WP_073459304.1 | -
MPTS: Molybdopterin synthase | Cyclic pyranopterin monophosphate + Cu2+ + 2 MoaD Protein with thiocarboxylate → 5 H+ + 2 MoaD Protein with carboxylate + Molybdopterin | cytosol | - | - | -
MPTSS: Molybdopterin synthase sulfurylase | ATP + H+ + MoaD Protein with carboxylate → MoaD Protein with bound AMP + Diphosphate | cytosol | - | - | -
MOADSUx: MoaD sulfuration (nadh, assumed) | IscS with bound sulfur + MoaD Protein with bound AMP + NADH → AMP + IscS sulfur acceptor protein + MoaD Protein with thiocarboxylate + NAD+ | cytosol | - | - | -
ICYSDS: ISC Cysteine desulfuration | L-Cysteine + IscS sulfur acceptor protein → L-Alanine + IscS with bound sulfur | cytosol | - | WP_073455955.1 | -
MPTAT: Molybdopterin adenylyltransferase | ATP + H+ + Molybdopterin → Adenylated molybdopterin + Diphosphate | cytosol | 2.7.7.75 | WP_084754596.1 | -
BMOCOS: Bis-molybdenum cofactor synthase | Molybdenum cofactor + Adenylated molybdopterin → AMP + Bis-molybdenum cofactor + Cu2+ | cytosol | - | WP_073455643.1 or WP_073456448.1 | -
BMOGDS1: Bis-molybdopterin guanine dinucleotide synthase (single GDP) | Bis-molybdenum cofactor + GTP + H+ → Bis-molybdopterin mono-guanine dinucleotide + Diphosphate | cytosol | - | WP_084755748.1 | -
BMOGDS2: Bis-molybdopterin guanine dinucleotide synthase | Bis-molybdopterin mono-guanine dinucleotide + GTP + H+ → Bis-molybdopterin guanine dinucleotide + Diphosphate | cytosol | - | WP_084755748.1 | -
MOCOS: Molybdenum cofactor synthase | 2 H+ + Molybdate + Adenylated molybdopterin → AMP + Cu2+ + H2O + Molybdenum cofactor | cytosol | - | WP_073455643.1 or WP_073456448.1 | -
DB4PS: 3,4-Dihydroxy-2-butanone-4-phosphate synthase | D-Ribulose 5-phosphate → 3,4-dihydroxy-2-butanone 4-phosphate + Formate + H+ | cytosol | 4.1.99.12 | WP_073456454.1 | -
RBFSa: Riboflavin synthase | 4-(1-D-Ribitylamino)-5-aminouracil + 3,4-dihydroxy-2-butanone 4-phosphate → 6,7-Dimethyl-8-(1-D-ribityl)lumazine + 2 H2O + Phosphate | cytosol | 2.5.1.78 | WP_073454849.1 and WP_073455117.1 | -
RBFSb: Riboflavin synthase | 2 6,7-Dimethyl-8-(1-D-ribityl)lumazine → 4-(1-D-Ribitylamino)-5-aminouracil + Riboflavin | cytosol | 2.5.1.9 | WP_073454849.1 and WP_073455117.1 | -
RBFK: Riboflavin kinase | ATP + Riboflavin → ADP + FMN + H+ | cytosol | 2.7.1.26 | WP_073454895.1 or WP_073459765.1 | -
FMNAT: FMN adenylyltransferase | ATP + FMN + H+ → FAD + Diphosphate | cytosol | 2.7.7.2 | WP_073459765.1 | -
FMNRx: FMN reductase | FMN + H+ + NADH → Reduced FMN + NAD+ | cytosol | 1.5.1.42 | WP_073457300.1 or WP_073458263.1 or WP_073458628.1 | -
FMNRx2: FMN reductase | FMN + H+ + NADPH → Reduced FMN + NADP+ | cytosol | 1.5.1.39 | WP_073457300.1 or WP_073458263.1 | -
DHBSH: 2,3-dihydroxybenzoylserine hydrolase | 2,3-dihydroxybenzoylserine + H2O → 2,3-Dihydroxybenzoate + L-Serine | cytosol | - | - | -
DHBD: 2,3-dihydro-2,3-dihydroxybenzoate dehydrogenase | 2,3-Dihydro-2,3-dihydroxybenzoate + NAD+ ⇌ 2,3-Dihydroxybenzoate + H+ + NADH | cytosol | 1.3.1.28 | WP_073458090.1 or WP_073459050.1 or WP_084755395.1 | -
DHBS: 2,3-dihydroxybenzoate adenylate synthase | 2,3-Dihydroxybenzoate + ATP + H+ → (2,3-Dihydroxybenzoyl)adenylate + Diphosphate | cytosol | 2.7.7.58 | WP_073455248.1 or WP_073456516.1 or WP_073460458.1 | -
ENTCS: Enterochelin synthase | 3 (2,3-Dihydroxybenzoyl)adenylate + 3 L-seryl-AMP → 6 AMP + Enterochelin + 9 H+ | cytosol | - | WP_073457191.1 | -
DHBSr: 2,3-dihydroxybenzoate adenylate synthase | 2,3-Dihydroxybenzoate + ATP → (2,3-Dihydroxybenzoyl)adenylate + Diphosphate | cytosol | 2.7.7.58 | WP_073456516.1 | -
SERASr: (L-seryl)adenylate synthase | ATP + H+ + L-Serine ⇌ Diphosphate + L-seryl-AMP | cytosol | - | WP_084756080.1 | -
E4PD: Erythrose 4-phosphate dehydrogenase | D-Erythrose 4-phosphate + H2O + NAD+ ⇌ 4-Phospho-D-erythronate + 2 H+ + NADH | cytosol | 1.2.1.72 | WP_073457849.1 | -
PERD: Erythronate 4-phosphate (4per) dehydrogenase | 4-Phospho-D-erythronate + NAD+ ⇌ H+ + NADH + 2-Oxo-3-hydroxy-4-phosphobutanoate | cytosol | 1.1.1.290 | - | -
GDPDPK: GDP diphosphokinase | ATP + GDP → AMP + H+ + Guanosine 3',5'-bis(diphosphate) | cytosol | 2.7.6.5 | - | -
PPGPPDP: Guanosine-3',5'-bis(diphosphate) 3'-diphosphatase | H2O + Guanosine 3',5'-bis(diphosphate) → GDP + Diphosphate | cytosol | 3.1.7.2 | WP_073456405.1 | -
GTHRDHpp: Glutathione hydralase (periplasmic) | Reduced glutathione + H2O → Cys-Gly + L-Glutamate | periplasm | 3.4.19, 3.4.19.13 | WP_073458893.1 | -
GTPCI: GTP cyclohydrolase I | GTP + H2O → 2-Amino-4-hydroxy-6-(erythro-1,2,3-trihydroxypropyl)dihydropteridine triphosphate + Formate + H+ | cytosol | 3.5.4.16 | WP_084755025.1 | -
DNTPPA: Dihydroneopterin triphosphate pyrophosphatase | 2-Amino-4-hydroxy-6-(erythro-1,2,3-trihydroxypropyl)dihydropteridine triphosphate + H2O → Dihydroneopterin monophosphate + H+ + Diphosphate | cytosol | 3.6.1.67 | WP_073454998.1 or WP_073456505.1 or WP_084754789.1 | -
DNMPPA: Dihydroneopterin monophosphate dephosphorylase | Dihydroneopterin monophosphate + H2O → Dihydroneopterin + Phosphate | cytosol | 3.6.1.- | WP_073454998.1 or WP_073456505.1 or WP_073458283.1 or WP_073459791.1 | -
DHNPA2r: Dihydroneopterin aldolase reversible | Dihydroneopterin ⇌ 6-hydroxymethyl dihydropterin + Glycolaldehyde | cytosol | 4.1.2.25 | WP_073457728.1 | -
HPPK2: 6-hydroxymethyl-dihydropterin pyrophosphokinase | 6-hydroxymethyl dihydropterin + ATP → 6-hydroxymethyl-dihydropterin pyrophosphate + AMP + H+ | cytosol | 2.7.6.3 | - | -
GTPCII2: GTP cyclohydrolase II (25drapp) | GTP + 3 H2O → 2,5-Diamino-6-(ribosylamino)-4-(3H)-pyrimidinone 5'-phosphate + Formate + 2 H+ + Diphosphate | cytosol | 3.5.4.25 | WP_073456454.1 | -
DHPPDA2: Diaminohydroxyphosphoribosylaminopryrimidine deaminase (25drapp) | 2,5-Diamino-6-(ribosylamino)-4-(3H)-pyrimidinone 5'-phosphate + H+ + H2O → 5-Amino-6-(5'-phosphoribosylamino)uracil + Ammonium | cytosol | 3.5.4.26 | - | -
APRAUR: 5-amino-6-(5-phosphoribosylamino)uracil reductase | 5-Amino-6-(5'-phosphoribosylamino)uracil + H+ + NADPH → 5-Amino-6-(5'-phosphoribitylamino)uracil + NADP+ | cytosol | 1.1.1.193 | WP_073457348.1 or WP_073459973.1 | -
PMDPHT: Pyrimidine phosphatase | 5-Amino-6-(5'-phosphoribitylamino)uracil + H2O → 4-(1-D-Ribitylamino)-5-aminouracil + Phosphate | cytosol | 3.1.3.- | - | -
GTPDPK: GTP diphosphokinase | ATP + GTP → AMP + Guanosine 3'-diphosphate 5'-triphosphate + H+ | cytosol | 2.7.6.5 | WP_073459755.1 | -
GDPTPDP: Guanosine 3'-diphosphate 5'-triphosphate 3'-diphosphatase | Guanosine 3'-diphosphate 5'-triphosphate + H2O → GTP + Diphosphate | cytosol | 3.1.7.2 | WP_073456405.1 | -
HMPK1: Hydroxymethylpyrimidine kinase (ATP) | 4-Amino-5-hydroxymethyl-2-methylpyrimidine + ATP → 4-Amino-2-methyl-5-phosphomethylpyrimidine + ADP + H+ | cytosol | 2.7.1.49 | WP_073456437.1 or WP_073460101.1 | -
PMPK: Phosphomethylpyrimidine kinase | 4-Amino-2-methyl-5-phosphomethylpyrimidine + ATP → 2-Methyl-4-amino-5-hydroxymethylpyrimidine diphosphate + ADP | cytosol | 2.7.4.7 | WP_073456437.1 or WP_073460101.1 | -
ICHORS: Isochorismate synthase | Chorismate ⇌ Isochorismate | cytosol | 5.4.4.2 | WP_073459196.1 | -
ICHORT: Isochorismatase | H2O + Isochorismate → 2,3-Dihydro-2,3-dihydroxybenzoate + Pyruvate | cytosol | 3.3.2.1 | WP_073460453.1 or WP_084755069.1 | -
MOHMT: 3-methyl-2-oxobutanoate hydroxymethyltransferase | 3-Methyl-2-oxobutanoate + H2O + 5,10-Methylenetetrahydrofolate → 2-Dehydropantoate + 5,6,7,8-Tetrahydrofolate | cytosol | 2.1.2.11 | WP_073456143.1 | -
DPR: 2-dehydropantoate 2-reductase | 2-Dehydropantoate + H+ + NADPH → NADP+ + (R)-Pantoate | cytosol | 1.1.1.169 | WP_073458849.1 | -
NADDP: NAD diphosphatase | H2O + NAD+ → AMP + 2 H+ + NMN | cytosol | 3.6.1.9 | WP_073458322.1 or WP_084754483.1 | -
NMNAT: Nicotinamide-nucleotide adenylyltransferase | ATP + H+ + NMN → NAD+ + Diphosphate | cytosol | 2.7.7.18 | WP_073459791.1 | -
NADK: NAD kinase | ATP + NAD+ → ADP + H+ + NADP+ | cytosol | 2.7.1.23 | WP_073456885.1 | -
NADN: NAD nucleosidase | H2O + NAD+ → ADPribose + H+ + Nicotinamide | cytosol | 3.5.1.- | - | -
NNAM: Nicotinamidase | H2O + Nicotinamide → Nicotinate + Ammonium | cytosol | 3.5.1.19 | WP_073455897.1 or WP_073456027.1 | -
NAMNPP: Nicotinic acid mononucleotide pyrophosphorylase | ATP + H2O + Nicotinate + 5-Phospho-alpha-D-ribose 1-diphosphate → ADP + Nicotinate D-ribonucleotide + Phosphate + Diphosphate | cytosol | 6.3.4.21 | WP_073455898.1 | -
RNMK: Ribosylnicotinamide kinase | ATP + N Ribosylnicotinamide C11H15N2O5 → ADP + H+ + NMN | cytosol | 2.7.1.22 | WP_084755098.1 | -